1,6-anhydro-N-acetylmuramate degradation in Vibrio genomosp. F6 str. FF-238

Class: Amino-sugar metabolism. Proteins placed by automatic annotation (unreviewed entries).

Member: anhydro-N-acetylmuramic acid kinase (EC 2.7.1.170). Genes: anmK (A130_15510, A0A1E5D0G7)
  1,6-anhydro-N-acetyl-beta-muramate + ATP + H2O = N-acetyl-D-muramate 6-phosphate + ADP + H(+) [RHEA:24952]
Member: N-acetylmuramic acid 6-phosphate etherase (EC 4.2.1.126). Genes: murQ (A130_15515, A0A1E5CZD5)
  N-acetyl-D-muramate 6-phosphate + H2O = N-acetyl-D-glucosamine 6-phosphate + (R)-lactate [RHEA:26410]
